Organism: Micromonas commoda
Source: MapMan bin assignment (PLAZA 5.0)

Genes assigned to this bin (1):
- MCO03G512

MapMan bin: Protein homeostasis > ubiquitin-proteasome system > membrane-associated protein degradation > ER-associated protein degradation (ERAD) > HRD1 E3 ubiquitin ligase complex > E2 ubiquitin-conjugating component Ubc7/13/14
Identifier: 19.2.4.2.1.2
Parent bin: Protein homeostasis > ubiquitin-proteasome system > membrane-associated protein degradation > ER-associated protein degradation (ERAD) > HRD1 E3 ubiquitin ligase complex
